A KEGG organism pathway
Organism: Sphingobium xenophagum (Prokaryotes > Bacteria > Alphaproteobacteria > Sphingobium)
Derived from the reference map by orthology, which does not show that the pathway is active here.

Genes:
  CJD35_03630: AAA family ATPase [K13525]
  CJD35_16360: molecular chaperone HtpG [K04079]
  CJD35_18485: molecular chaperone HtpG [K04079]
  CJD35_20710: molecular chaperone HtpG [K04079]
  CJD35_18820: Hsp20/alpha crystallin family protein [K13993]

This pathway is Protein processing in endoplasmic reticulum - Sphingobium xenophagum.
KEGG pathway shyd04141
Class: Genetic Information Processing > Folding, sorting and degradation
